MapMan bin: Amino acid metabolism > degradation > cysteine
Species: Oropetium thomaeum
Database: MapMan bin assignment (PLAZA 5.0)
Identifier: 4.2.6
Parent bin: Amino acid metabolism > degradation
Child terms with annotated genes: Amino acid metabolism > degradation > cysteine > mercaptopyruvate sulfurtransferase (3); Amino acid metabolism > degradation > cysteine > sulfur dioxygenase (1); Amino acid metabolism > degradation > cysteine > cysteine desulfhydrase (2)

Amino acid metabolism > degradation > cysteine > mercaptopyruvate sulfurtransferase (3):
Ot_Chr7_gn37617, Ot_Chr10_g18209, Ot_Chr1_g26887

Amino acid metabolism > degradation > cysteine > sulfur dioxygenase (1):
Ot_Chr3_g11667

Amino acid metabolism > degradation > cysteine > cysteine desulfhydrase (2):
Ot_Chr3_g22947, Ot_Chr3_g22946
